L-methionine biosynthesis via de novo pathway in Corynebacterium pyruviciproducens ATCC BAA-1742

Class: Amino-acid biosynthesis. Proteins placed by automatic annotation (unreviewed entries).

Sub-pathway: L-homoserine from L-aspartate
Step 1 of 3: aspartate kinase (EC 2.7.2.4). Genes: HMPREF1219_02411 (S2ZDE1)
  L-aspartate + ATP = 4-phospho-L-aspartate + ADP [RHEA:23776]
Step 2 of 3: aspartate-semialdehyde dehydrogenase (EC 1.2.1.11). Genes: asd (HMPREF1219_02406, S2ZDD7)
  L-aspartate 4-semialdehyde + phosphate + NADP(+) = 4-phospho-L-aspartate + NADPH + H(+) [RHEA:24284]
Step 3 of 3: homoserine dehydrogenase (EC 1.1.1.3). Genes: HMPREF1219_00305 (S3A454)
  L-homoserine + NAD(+) = L-aspartate 4-semialdehyde + NADH + H(+) [RHEA:15757]
  L-homoserine + NADP(+) = L-aspartate 4-semialdehyde + NADPH + H(+) [RHEA:15761]

Sub-pathway: L-methionine from L-homocysteine (MetE route)
Step 1 of 1: 5-methyltetrahydropteroyltriglutamate--homocysteine S-methyltransferase (EC 2.1.1.14). Genes: metE (HMPREF1219_02131, S2YTJ9)
  5-methyltetrahydropteroyltri-L-glutamate + L-homocysteine = tetrahydropteroyltri-L-glutamate + L-methionine [RHEA:21196]

Sub-pathway: O-acetyl-L-homoserine from L-homoserine
Step 1 of 1: homoserine O-acetyltransferase (EC 2.3.1.31). Genes: metXA (HMPREF1219_02133, S2Z0E6)
  L-homoserine + acetyl-CoA = O-acetyl-L-homoserine + CoA [RHEA:13701]
